aminopropanol phosphate biosynthesis II in Chlorella ohadii
Subsystem of Chlorella Ohadii GEM (fayazsoleymani/c_ohadii_GEM), a genome-scale metabolic model of Chlorella ohadii. It holds 3 reactions and 2 genes.

- NAD+ + L-threonine → L-2-amino-3-oxobutanoate + NADH + H+ in the cytoplasm. threonine dehydrogenase;L-threonine dehydrogenase (EC 1.1.1.103), encoded by KAI7843314.1.
- L-2-amino-3-oxobutanoate + H+ → CO2 + aminoacetone in the cytoplasm. L-2-amino-3-oxobutanoate decarboxylation (spontaneous), no gene assigned.
- aminoacetone + NADH + H+ → (R)-1-aminopropan-2-ol + NAD+ in the lysosomeVacuole. D-aminopropanol dehydrogenase (EC 1.1.1.75), encoded by KAI7840595.1.

Genes: KAI7843314.1, KAI7840595.1